Organism: Asparagus officinalis
Source: MapMan bin assignment (PLAZA 5.0)

Genes assigned to this bin (1):
- evm.TU.AsparagusV1_05.2976.V1.1

MapMan bin: External stimuli response > temperature > heat response > cytosolic chaperone (Hsp101)
Identifier: 26.4.2.3
Parent bin: External stimuli response > temperature > heat response
